Minicystis-rosea (paromita98/RECONSTRUCTION-OF-GENOME-SCALE-METABOLIC-MODEL): LWP-GS
Organism: Minicystis rosea
6 reactions and 4 genes.

reaction | equation | compartment | EC | gene rule | PMID
Formate:tetrahydrofolate ligase (ADP-forming) | ATP + Formate + Tetrahydrofolate → ADP + Phosphate + 10-Formyltetrahydrofolate | cytosol | 6.3.4.3 | NZ_CP016211_1_6557590_6559266 | -
5,10-Methenyltetrahydrofolate 5-hydrolase(decyclizing) | H2O + 5-10-Methenyltetrahydrofolate ⇌ H+ + 10-Formyltetrahydrofolate | cytosol | 3.5.4.9 | NZ_CP016211_1_5527996_5528826 | -
5,10-methylenetetrahydrofolate:NADP+ oxidoreductase | NADP + 5-10-Methylenetetrahydrofolate ⇌ NADPH + 5-10-Methenyltetrahydrofolate | cytosol | 1.5.1.5 | NZ_CP016211_1_5527984_5528820 | -
5-methyltetrahydrofolate:NADP+ oxidoreductase | H+ + NADPH + 5-10-Methylenetetrahydrofolate → NADP + 5-Methyltetrahydrofolate | cytosol | 1.5.1.20, 1.1.1.171 | NZ_CP016211_1_11687773_11685896 | -
5-methyltetrahydrofolate:NAD+ oxidoreductase | H+ + NADH + 5-10-Methylenetetrahydrofolate → NAD + 5-Methyltetrahydrofolate | cytosol | 1.5.1.20, 1.1.1.171 | NZ_CP016211_1_11687773_11685896 | -
5-methyltetrahydrofolate:ferredoxin oxidoreductase | 2 H+ + 5-10-Methylenetetrahydrofolate + 2 Reducedferredoxin → 5-Methyltetrahydrofolate + 2 Oxidizedferredoxin | cytosol | 1.5.7.1 | - | -